701042.4 (emmamglass/ProbioticsAndWomensHealth): Benzoate degradation
Organism: Mycobacterium marseillense
18 reactions and 68 genes.
The model file names no subsystems; reactions are grouped by the subsystem or pathway that their identifiers have in BiGG, VMH, KEGG or MetaCyc, so a group may be only a fragment of its pathway.
Gene identifiers with a prefix, such as myo:OEM_18600, appear to be sequence matches in KEGG and can belong to other species.

1. rxn03896, EC 6.2.1.-
   Hexahydrobenzoic acid + ATP + CoA -> Cyclohexane-1-carboxyl-CoA + PPi + AMP + H+  (cytosol)
   Genes: myo:OEM_18600 or sphp:LH20_19430 or paut:Pdca_29220 or roa:Pd630_LPD06944 or mmal:CKJ54_24060 or mmal:CKJ54_09140

2. rxn03864, EC 1.1.1.-
   2-Hydroxycyclohexane-1-carboxyl-CoA + NAD -> 2-Oxocyclohexane-1-carbonyl-CoA + NADH + H+  (cytosol)
   Genes: mmal:CKJ54_18025 or mmal:CKJ54_22240 or mir:OCQ_27020 or nml:Namu_0877 or msd:MYSTI_04826 or aaa:Acav_2076 or mmal:CKJ54_04040 or sphd:HY78_26210 or mio:AOA12_19225 or alc:OTEC02_08675 or mche:BB28_06810

3. 3-hydroxypimeloyl-CoA:NAD+ oxidoreductase, EC 1.1.1.259
   3-Hydroxypimelyl-CoA + NAD <-> 3-Ketopimelyl-CoA + NADH + H+  (cytosol)
   Genes: cbw:RR42_s3042 or mmal:CKJ54_04220

4. dicarboxylate 3oxoacyl-coa thiolase (c7:0), EC 2.3.1.-
   3-Ketopimelyl-CoA + CoA <-> Glutaryl-CoA + Acetyl-CoA  (cytosol)
   Genes: taq:TO73_1018 or mmal:CKJ54_09190 or mmal:CKJ54_19175 or mmal:CKJ54_03630 or mmal:CKJ54_05750 or mmal:CKJ54_16495 or mmal:CKJ54_03865

5. 4-Carboxymuconolactone carboxy-lyase, EC 4.1.1.44
   4-Carboxymuconolactone + H+ -> CO2 + 3-oxoadipate-enol-lactone  (cytosol)
   Genes: myo:OEM_19390 or amq:AMETH_1373 or mit:OCO_07700 or mmal:CKJ54_18005 or mnv:MNVI_09810 or rbm:TEF_19220 or nbr:O3I_016900 or mmal:CKJ54_02975 or mmal:CKJ54_03990 or sand:H3309_10165 or hda:BB347_14780 or nog:GKE62_09320 or mmal:CKJ54_15820

6. 4-Carboxymethylbut-3-en-4-olide enol-lactonohydrolase, EC 3.1.1.24
   3-oxoadipate-enol-lactone + H2O <-> 3-Oxoadipate + H+  (cytosol)
   Genes: micc:AUP74_02287 or rpj:N234_15830 or psin:CAK95_27020 or mmm:W7S_24420 or hhy:Halhy_5648 or ase:ACPL_6319 or bop:AXW83_24070 or pmad:BAY61_09160 or mhd:Marky_2146 or mym:A176_007214 or psab:PSAB_20770 or sgs:AVL59_26155

7. (S)-3-Hydroxybutanoyl-CoA:NADP+ oxidoreductase, EC 1.1.1.157
   NADPH + H+ + Acetoacetyl-CoA <-> NADP + (S)-3-Hydroxybutyryl-CoA  (cytosol)
   Genes: mmal:CKJ54_21755

8. 4-Hydroxy-4-Methyl-2-Oxoglutarate Pyruvate-Lyase (Pyruvate-Forming), EC 4.1.3.17
   Parapyruvate <-> 2 Pyruvate  (cytosol)
   Genes: lch:Lcho_0718 or mir:OCQ_32660 or stre:GZL_00903

9. 4-Carboxy-4-Hydroxy-2-Oxoadipate Oxaloacetate-Lyase (Pyruvate-Forming), EC 4.1.3.17
   4-Carboxy-4-hydroxy-2-oxoadipate <-> Pyruvate + Oxaloacetate  (cytosol)
   Genes: lch:Lcho_0718 or mir:OCQ_32660 or stre:GZL_00903

10. Protocatechuate:oxygen 3,4-oxidoreductase (decyclizing), EC 1.13.11.3
   Protocatechuate + O2 -> 3-Carboxy-cis,cis-muconate + 2 H+  (cytosol)
   Genes: mmal:CKJ54_15605 or mmal:CKJ54_15600

11. 2-Hydroxy-4-oxobutane-1,2,4-tricarboxylate 2,3-hydro-lyase, EC 4.2.1.83
   4-Carboxy-4-hydroxy-2-oxoadipate <-> 4-Oxalomesaconate + H2O  (cytosol)
   Genes: sus:Acid_6637

12. 2-Carboxy-2,5-dihydro-5-oxofuran-2-acetate lyase (decyclizing), EC 5.5.1.2
   4-Carboxymuconolactone -> H+ + 3-Carboxy-cis,cis-muconate  (cytosol)
   Genes: mmal:CKJ54_15595

13. benzoate 1,2-dioxygenase, EC 1.14.12.10
   NADH + O2 + H+ + Benzoate -> cis-1,2-dihydroxybenzoate + NAD  (cytosol)
   Genes: mdu:MDUV_40000 or bph:Bphy_6093 or bge:BC1002_5951

14. rxn03898, EC 1.14.12.10
   NADPH + O2 + H+ + Benzoate -> NADP + cis-1,2-dihydroxybenzoate  (cytosol)
   Genes: mdu:MDUV_40000 or bph:Bphy_6093 or bge:BC1002_5951

15. 2,3-Dihydroxybenzoate carboxy-lyase, EC 4.1.1.46
   2,3-Dihydroxybenzoate + H+ -> CO2 + Catechol  (cytosol)
   Genes: rpb:RPB_3105 or xyk:GT347_17950

16. pimeloyl-CoA:NAD+ oxidoreductase, EC 1.3.1.62
   Pimeloyl-CoA + NAD <-> 6-Carboxyhex-2-enoyl-CoA + NADH + H+  (cytosol)
   Genes: adn:Alide_3276 or rme:Rmet_5530

17. 4-oxalocrotonate tautomerase, EC 5.3.2.-, 5.3.2.6
   2-Hydroxymuconate <-> 4-Oxalocrotonate  (cytosol)
   Genes: rid:RIdsm_02379

18. 2-Hydroxymuconate-Semialdehyde Formylhydrolase, EC 3.7.1.9
   2-Hydroxymuconic semialdehyde + H2O -> Formate + H+ + Oxopent-4-enoate  (cytosol)
   Genes: mir:OCQ_07550